Pathway: Butanoate metabolism - Nitrobacter vulgaris MLSD-S22
KEGG pathway nvb00650
Organism: Nitrobacter vulgaris MLSD-S22
Projected from a reference pathway through KEGG orthologs, so not all of it need apply to this organism.
Only part of this genome's gene assignments is listed here.
Class: Metabolism > Carbohydrate metabolism

Reactions
  Pyruvate => (S)-2-Acetolactate. (S)-2-Acetolactate + CO2 <=> 2 Pyruvate (R00226, EC 2.2.1.6). Catalysed by acetolactate synthase I/III small subunit: ilvN (ACS5HD_18020).
